Peptidoglycan biosynthesis in Photobacterium phosphoreum
Subsystem of Photobacterium_phosphoreum_S39_bc34_testmultiplegenomes (TheMEMOLab/SalmonMicrobialGenomeAtlas_SMGA), a genome-scale metabolic model of Photobacterium phosphoreum. It holds 7 reactions and 5 genes.
The model file names no subsystems; reactions are grouped by the subsystem or pathway that their identifiers have in BiGG, VMH, KEGG or MetaCyc, so a group may be only a fragment of its pathway.

- ATP + D-Alanyl-D-alanine + UDP-N-acetylmuramoyl-L-alanyl-gamma-D-glutamyl-L-lysine -> H+ + ADP + Phosphate + UDP-N-acetylmuramoyl-L-alanyl-gamma-D-glutamyl-L-lysyl-D-alanyl-D-alanine in the cytosol. UDP N acetylmuramoyl L alanyl D glutamyl L lysine alanyl D alanine (EC 6.3.2.10), encoded by Photobacterium_phosphoreum_S39_bc34__testmultiplegenomes.RAST.CDS.2207.
- UDP-N-acetylmuramoyl-L-alanyl-gamma-D-glutamyl-L-lysyl-D-alanyl-D-alanine + Undecaprenyl phosphate <-> UMP + Undecaprenyl-diphospho-N-acetylmuramoyl-L-alanyl-gamma-D-glutamyl-L-lysyl-D-alanyl-D-alanine in the cytosol. UDPMurAcoyl L Ala D gamma Glu L Lys D Ala D Ala undecaprenyl phosphate phospho N acetylmuramoyl pentapeptide transferase (EC 2.7.8.13), encoded by Photobacterium_phosphoreum_S39_bc34__testmultiplegenomes.RAST.CDS.2208.
- UDP-N-acetyl-D-glucosamine + Undecaprenyl-diphospho-N-acetylmuramoyl-L-alanyl-gamma-D-glutamyl-L-lysyl-D-alanyl-D-alanine <-> UDP + Undecaprenyl-diphospho-N-acetylmuramoyl-(N-acetylglucosamine)-L-alanyl-gamma-D-glutamyl-L-lysyl-D-alanyl-D-alanine in the cytosol. UDP N acetyl D glucosamine N acetyl alpha D muramyloyl L Ala gamma D Glu L Lys D Ala D Ala diphosphoundecaprenol 4 beta N acetylglucosaminlytransferase (EC 2.4.1.227), encoded by Photobacterium_phosphoreum_S39_bc34__testmultiplegenomes.RAST.CDS.2211.
- ATP + Ammonium + Undecaprenyl-diphospho-N-acetylmuramoyl-(N-acetylglucosamine)-L-alanyl-gamma-D-glutamyl-L-lysyl-D-alanyl-D-alanine -> H+ + ADP + Phosphate + Undecaprenyl-diphospho-N-acetylmuramoyl-(N-acetylglucosamine)-L-alanyl-D-isoglutaminyl-L-lysyl-D-alanyl-D-alanine in the cytosol. Undecaprenyl diphospho N acetylmuramoyl N acetylglucosamine L alanyl gamma D glutamyl L lysyl D alanyl D alanine ammonia ligase ADP forming (EC 6.3.5.-), encoded by Photobacterium_phosphoreum_S39_bc34__testmultiplegenomes.RAST.CDS.1729.
- UDP-N-acetylmuramoyl-L-alanyl-D-glutamyl-meso-2,6-diaminopimeloyl-D-alanyl-D-alanine + Undecaprenyl phosphate <-> UMP + Undecaprenyl-diphospho-N-acetylmuramoyl-L-alanyl-D-glutamyl-meso-2,6-diaminopimeloyl-D-alanyl-D-alanine in the cytosol. UDP N acetylmuramoyl L alanyl gamma D glutamyl meso 2 6 diaminopimeloyl D alanyl D alanine undecaprenyl phosphate phospho N acetylmuramoyl pentapeptide transferase (EC 2.7.8.13), encoded by Photobacterium_phosphoreum_S39_bc34__testmultiplegenomes.RAST.CDS.2208.
- UDP-N-acetyl-D-glucosamine + Undecaprenyl-diphospho-N-acetylmuramoyl-L-alanyl-D-glutamyl-meso-2,6-diaminopimeloyl-D-alanyl-D-alanine <-> UDP + Undecaprenyl-diphospho-N-acetylmuramoyl-(N-acetylglucosamine)-L-ala-D-glu-meso-2,6-diaminopimeloyl-D-ala-D-ala in the cytosol. UDP N acetyl D glucosamine undecaprenyl diphospho N acetylmuramoyl L alanyl gamma D glutamyl meso 2 6 diaminopimeloyl D alanyl D alanine 4 beta N acetylglucosaminlytransferase (EC 2.4.1.227), encoded by Photobacterium_phosphoreum_S39_bc34__testmultiplegenomes.RAST.CDS.2211.
- H2O + Undecaprenyl diphosphate -> 2 H+ + Phosphate + Undecaprenyl phosphate in the cytosol. undecaprenyl diphosphate phosphohydrolase (EC 3.6.1.27), encoded by Photobacterium_phosphoreum_S39_bc34__testmultiplegenomes.RAST.CDS.1510.

Genes: Photobacterium_phosphoreum_S39_bc34__testmultiplegenomes.RAST.CDS.2207, Photobacterium_phosphoreum_S39_bc34__testmultiplegenomes.RAST.CDS.1729, Photobacterium_phosphoreum_S39_bc34__testmultiplegenomes.RAST.CDS.2211, Photobacterium_phosphoreum_S39_bc34__testmultiplegenomes.RAST.CDS.1510, Photobacterium_phosphoreum_S39_bc34__testmultiplegenomes.RAST.CDS.2208